Organism: Mariniphaga anaerophila. Proteins placed by automatic annotation (unreviewed entries).

Other members. Genes: SAMN05444274_102290 (A0A1M4W217)

Pathway: L-arabinan degradation (glycan metabolism) in Mariniphaga anaerophila.
